Organism: Actinobaculum suis. Proteins placed by automatic annotation (unreviewed entries).

Sub-pathway: D-glyceraldehyde 3-phosphate and glycerone phosphate from D-glucose
Step 2 of 4: glucose-6-phosphate isomerase (EC 5.3.1.9). Genes: pgi (SAMN05421878_10326, A0A1G7AS33)
  alpha-D-glucose 6-phosphate = beta-D-fructose 6-phosphate [RHEA:11816]
Step 3 of 4: diphosphate--fructose-6-phosphate 1-phosphotransferase (EC 2.7.1.90). Genes: pfp (SAMN05421878_10577, A0A1G7BNA1)
  beta-D-fructose 6-phosphate + diphosphate = beta-D-fructose 1,6-bisphosphate + phosphate + H(+) [RHEA:13613]
Step 3 of 4: 6-phosphofructokinase (EC 2.7.1.11). Genes: pfkA (SAMN05421878_102107, A0A0K9ETL2), SAMN05421878_10327 (A0A1G7APN2), SAMN05421878_10892 (A0A1G7CS82)
  beta-D-fructose 6-phosphate + ATP = beta-D-fructose 1,6-bisphosphate + ADP + H(+) [RHEA:16109]
Step 4 of 4: fructose-bisphosphate aldolase (EC 4.1.2.13). Genes: SAMN05421878_102134 (A0A0K9EST2)
  beta-D-fructose 1,6-bisphosphate = D-glyceraldehyde 3-phosphate + dihydroxyacetone phosphate [RHEA:14729]

Sub-pathway: D-glyceraldehyde 3-phosphate from glycerone phosphate
Step 1 of 1: triose-phosphate isomerase (EC 5.3.1.1). Genes: tpiA (SAMN05421878_10631, A0A0K9EUE3), SAMN05421878_11339 (A0A1G7DVX6)
  D-glyceraldehyde 3-phosphate = dihydroxyacetone phosphate [RHEA:18585]

Sub-pathway: pyruvate from D-glyceraldehyde 3-phosphate
Step 2 of 5: phosphoglycerate kinase (EC 2.7.2.3). Genes: pgk (SAMN05421878_10630, A0A1B9BB68)
  (2R)-3-phosphoglycerate + ATP = (2R)-3-phospho-glyceroyl phosphate + ADP [RHEA:14801]
Step 3 of 5: phosphoglycerate mutase (2,3-diphosphoglycerate-dependent) (EC 5.4.2.11); phosphoglycerate mutase (2,3-diphosphoglycerate-independent) (EC 5.4.2.12). Genes: gpmA (SAMN05421878_1178, A0A1G7EEL1)
  (2R)-2-phosphoglycerate = (2R)-3-phosphoglycerate [RHEA:15901]
Step 4 of 5: phosphopyruvate hydratase (EC 4.2.1.11). Genes: eno (SAMN05421878_10493, A0A0K9EVJ8)
  (2R)-2-phosphoglycerate = phosphoenolpyruvate + H2O [RHEA:10164]
Step 5 of 5: pyruvate kinase (EC 2.7.1.40). Genes: SAMN05421878_10613 (A0A1G7BWC4)
  pyruvate + ATP = phosphoenolpyruvate + ADP + H(+) [RHEA:18157]

Pathway: glycolysis (carbohydrate degradation) in Actinobaculum suis.
